A KEGG organism pathway
Organism: Citrus x clementina (clementine) (Eukaryotes > Plants > Eudicots > Rue family)
Projected from a reference pathway through KEGG orthologs, so not all of it need apply to this organism.

Reaction sequence 1
(1) L-Glutamate => N-Acetyl-L-glutamate. Acetyl-CoA + L-Glutamate <=> CoA + N-Acetyl-L-glutamate (R00259, EC 2.3.1.1). Catalysed by glutamate N-acetyltransferase / amino-acid N-acetyltransferase: CICLE_v10011653mg; amino-acid N-acetyltransferase: CICLE_v10025194mg.
(2) N-Acetyl-L-glutamate => N-Acetyl-L-glutamate 5-phosphate. ATP + N-Acetyl-L-glutamate <=> ADP + N-Acetyl-L-glutamate 5-phosphate (R02649, EC 2.7.2.8). Catalysed by acetylglutamate kinase: CICLE_v10008739mg.
(3) N-Acetyl-L-glutamate 5-phosphate => N-Acetyl-L-glutamate 5-semialdehyde. N-Acetyl-L-glutamate 5-semialdehyde + Orthophosphate + NADP+ <=> N-Acetyl-L-glutamate 5-phosphate + NADPH + H+ (R03443, EC 1.2.1.38). Catalysed by N-acetyl-gamma-glutamyl-phosphate reductase: CICLE_v10028560mg.
(4) N-Acetyl-L-glutamate 5-semialdehyde => N-Acetylornithine. N-Acetylornithine + 2-Oxoglutarate <=> N-Acetyl-L-glutamate 5-semialdehyde + L-Glutamate (R02283, EC 2.6.1.11). Catalysed by acetylornithine aminotransferase: CICLE_v10005019mg.
(5) N-Acetylornithine => L-Ornithine. N-Acetylornithine + H2O <=> Acetate + L-Ornithine (R00669, EC 3.5.1.14, 3.5.1.16). Catalysed by acetylornithine deacetylase: CICLE_v10031569mg; aminoacylase: CICLE_v10028440mg. Alternatively: N-Acetylornithine + L-Glutamate <=> L-Ornithine + N-Acetyl-L-glutamate (R02282, EC 2.3.1.35). Catalysed by glutamate N-acetyltransferase / amino-acid N-acetyltransferase: CICLE_v10011653mg.

Reaction sequence 2
(1) Carbamoyl phosphate + L-Ornithine => L-Citrulline. Carbamoyl phosphate + L-Ornithine <=> Orthophosphate + L-Citrulline (R01398, EC 2.1.3.3). Catalysed by ornithine carbamoyltransferase: CICLE_v10001509mg.
(2) L-Citrulline + L-Aspartate => N-(L-Arginino)succinate. ATP + L-Citrulline + L-Aspartate <=> AMP + Diphosphate + N-(L-Arginino)succinate (R01954, EC 6.3.4.5). Catalysed by argininosuccinate synthase: CICLE_v10019860mg.
(3) N-(L-Arginino)succinate => L-Arginine + Fumarate. N-(L-Arginino)succinate <=> Fumarate + L-Arginine (R01086, EC 4.3.2.1). Catalysed by argininosuccinate lyase: CICLE_v10000871mg.

Reaction sequence 3 (genes listed for only part of it)
(1) Ammonia => L-Glutamine. ATP + L-Glutamate + Ammonia <=> ADP + Orthophosphate + L-Glutamine (R00253, EC 6.3.1.2). Catalysed by glutamine synthetase: CICLE_v10005007mg, CICLE_v10031939mg, CICLE_v10011785mg.
(2) L-Glutamine => Carbamoyl phosphate. 2 ATP + L-Glutamine + HCO3- + H2O <=> 2 ADP + Orthophosphate + L-Glutamate + Carbamoyl phosphate (R00575, EC 6.3.5.5). Catalysed by carbamoyl-phosphate synthase large subunit: CICLE_v10027703mg; carbamoyl-phosphate synthase small subunit: CICLE_v10025660mg.
(3) Carbamoyl phosphate => L-Citrulline. Reaction R01398 (CICLE_v10001509mg), as in step 1 of reaction sequence 2.
(4) L-Citrulline => N-(L-Arginino)succinate. Reaction R01954 (CICLE_v10019860mg), as in step 2 of reaction sequence 2.
(5) N-(L-Arginino)succinate => L-Arginine. Reaction R01086 (CICLE_v10000871mg), as in step 3 of reaction sequence 2.
(6) L-Arginine => CO2 + Ammonia. Reaction R13308. No gene is listed for this step.

Further reactions
* N-Acetyl-L-citrulline => L-Citrulline. N-Acetyl-L-citrulline + H2O <=> Acetate + L-Citrulline (R09107, EC 3.5.1.16). Catalysed by acetylornithine deacetylase: CICLE_v10031569mg.
* L-Arginine => L-Ornithine + Urea. L-Arginine + H2O <=> L-Ornithine + Urea (R00551, EC 3.5.3.1). Catalysed by arginase: CICLE_v10021006mg.
* L-Glutamate <=> Ammonia. L-Glutamate + NAD+ + H2O <=> 2-Oxoglutarate + Ammonia + NADH + H+ (R00243, EC 1.4.1.3). Catalysed by glutamate dehydrogenase (NAD(P)+): CICLE_v10031681mg, CICLE_v10020428mg, CICLE_v10020390mg.
* L-Glutamate <=> Ammonia. L-Glutamate + NADP+ + H2O <=> 2-Oxoglutarate + Ammonia + NADPH + H+ (R00248, EC 1.4.1.3, 1.4.1.4). Catalysed by glutamate dehydrogenase (NAD(P)+): CICLE_v10031681mg, CICLE_v10020428mg, CICLE_v10020390mg; glutamate dehydrogenase (NADP+): CICLE_v100252741m.
* L-Arginine <=> L-Citrulline. 2 L-Arginine + 4 Oxygen + 3 NADPH + 3 H+ <=> 2 Nitric oxide + 2 L-Citrulline + 3 NADP+ + 4 H2O (R00557, EC 1.14.13.39). Catalysed by nitric oxide-associated protein 1, plant: CICLE_v10004670mg.
* L-Glutamine => Ammonia. L-Glutamine + H2O <=> L-Glutamate + Ammonia (R00256, EC 6.3.5.5). Catalysed by carbamoyl-phosphate synthase large subunit: CICLE_v10027703mg; carbamoyl-phosphate synthase small subunit: CICLE_v10025660mg.
* Urea => Ammonia + HCO3-. Urea + 2 H2O <=> HCO3- + 2 Ammonia (R13420, EC 3.5.1.5). Catalysed by urease: CICLE_v10030703mg.
* 2-Oxoglutarate => L-Glutamate. L-Alanine + 2-Oxoglutarate <=> Pyruvate + L-Glutamate (R00258, EC 2.6.1.2). Catalysed by alanine transaminase: CICLE_v10025334mg; glutamate--glyoxylate aminotransferase: CICLE_v10031381mg.
* 2-Oxoglutarate => L-Glutamate. L-Aspartate + 2-Oxoglutarate <=> Oxaloacetate + L-Glutamate (R00355, EC 2.6.1.1). Catalysed by aspartate aminotransferase, chloroplastic: CICLE_v10008224mg; aspartate aminotransferase, cytoplasmic: CICLE_v10008274mg, CICLE_v10010704mg, CICLE_v10008489mg; aspartate aminotransferase, mitochondrial: CICLE_v10015347mg, CICLE_v10011760mg.

Compounds on the reference map, across all species
CO2; Ammonia; L-Glutamate; 2-Oxoglutarate; L-Aspartate; L-Arginine; L-Glutamine; L-Ornithine; Urea; Fumarate; Carbamoyl phosphate; L-Citrulline; N-Acetylornithine; N-Acetyl-L-glutamate; Urea-1-carboxylate; N-Acetyl-L-glutamate 5-semialdehyde; N-(L-Arginino)succinate; N-Acetyl-L-glutamate 5-phosphate; N-Acetyl-L-citrulline; LysW-L-glutamate; LysW-L-glutamyl 5-phosphate; LysW-L-glutamate 5-semialdehyde; LysW-L-ornithine

The pathway described above: Arginine biosynthesis - Citrus x clementina (clementine)
KEGG pathway cic00220
Class: Metabolism > Amino acid metabolism

Modules complete in this genome
* Ornithine biosynthesis, glutamate => ornithine (M00028)
* Arginine biosynthesis, ornithine => arginine (M00844)

Related pathways
* Citrate cycle (TCA cycle); Pyrimidine metabolism; Alanine, aspartate and glutamate metabolism; Arginine and proline metabolism; D-Amino acid metabolism; Nitrogen metabolism
